A KEGG organism pathway
Organism: Flavobacterium psychrophilum CSF259-93 (Prokaryotes > Bacteria > Bacteroidota > Flavobacterium)
The steps and any description are KEGG's general ones. This genome's genes are matched to them by orthology.

Genes:
* FPSM_01497: Single-stranded-DNA-specific exonuclease recJ [K07462; EC 3.1.-.-]
* FPSM_01144: Single-strand DNA binding protein [K03111]
* FPSM_00085: Single-strand DNA binding protein [K03111]
* FPSM_00791: DNA replication and repair protein recF [K03629]
* FPSM_00300: DNA repair protein recO [K03584]
* FPSM_02212: Recombination protein recR [K06187]
* FPSM_02363: RecA protein [K03553]
* FPSM_00326: DNA polymerase I [K02335; EC 2.7.7.7]
* FPSM_00663: Holliday junction DNA helicase ruvA [K03550]
* FPSM_00660: Holliday junction DNA helicase ruvB [K03551; EC 5.6.2.4]
* FPSM_00235: Crossover junction endodeoxyribonuclease ruvC [K01159; EC 3.1.21.10]
* FPSM_01409: ATP-dependent DNA helicase recG [K03655; EC 5.6.2.4]
* FPSM_01260: hypothetical protein [K03655; EC 5.6.2.4]
* FPSM_00378: DNA polymerase III alpha subunit [K02337; EC 2.7.7.7]
* FPSM_02005: DNA polymerase III, beta chain [K02338; EC 2.7.7.7]
* FPSM_01365: DNA polymerase III subunit gamma/tau [K02343; EC 2.7.7.7]
* FPSM_01452: DNA polymerase III, delta subunit [K02340; EC 2.7.7.7]
* FPSM_00012: ATPase and helicase subunits involved in DNA replication [K02341; EC 2.7.7.7]
* FPSM_01343: Exonuclease family protein [K02342; EC 2.7.7.7]
* FPSM_00883: Exonuclease family protein [K02342; EC 2.7.7.7]
* FPSM_01909: Putative ATP-dependent helicase dinG [K02342; EC 2.7.7.7]
* FPSM_02105: DNA polymerase III alpha subunit [K02342; EC 2.7.7.7]
* FPSM_00946: Primosomal protein N' [K04066; EC 5.6.2.4]

Name of this pathway: Homologous recombination - Flavobacterium psychrophilum CSF259-93
KEGG pathway fpc03440
Class: Genetic Information Processing > Replication and repair

Homologous recombination (HR) is essential for the accurate repair of DNA double-strand breaks (DSBs), potentially lethal lesions. HR takes place in the late S-G2 phase of the cell cycle and involves the generation of a single-stranded region of DNA, followed by strand invasion, formation of a Holliday junction, DNA synthesis using the intact strand as a template, branch migration and resolution. It is investigated that RecA/Rad51 family proteins play a central role. The breast cancer susceptibility protein Brca2 and the RecQ helicase BLM (Bloom syndrome mutated) are tumor suppressors that maintain genome integrity, at least in part, through HR.
